MapMan bin: Solute transport > carrier-mediated transport > IT superfamily > DASS family
Species: Secale cereale
Database: MapMan bin assignment (PLAZA 5.0)
Identifier: 24.2.7.1
Parent bin: Solute transport > carrier-mediated transport > IT superfamily
Child terms with annotated genes: Solute transport > carrier-mediated transport > IT superfamily > DASS family > di-/tricarboxylate transporter (TDT) (5); Solute transport > carrier-mediated transport > IT superfamily > DASS family > dicarboxylate:malate antiporter (DIT) (3)

Solute transport > carrier-mediated transport > IT superfamily > DASS family > di-/tricarboxylate transporter (TDT) (5):
- GWHGASIY026807
- GWHGASIY042446
- GWHGASIY014744
- GWHGASIY026808
- GWHGASIY018994

Solute transport > carrier-mediated transport > IT superfamily > DASS family > dicarboxylate:malate antiporter (DIT) (3):
- GWHGASIY025012
- GWHGASIY026666
- GWHGASIY039336
